A KEGG organism pathway
Organism: Marichromatium purpuratum (Prokaryotes > Bacteria > other Gammaproteobacteria > Marichromatium)
Genes are placed on KEGG's reference pathway by orthology. The organism may not use every step.
Only part of this genome's gene assignments is listed here.

Interactions and regulation (reference wiring, genes placed by orthology):
Orthophosphate is linked to MARPU_03980 [pstB] (relation type not given).
Lipopolysaccharide is linked to the complex of MARPU_00995 [wzt]/MARPU_08275 [wzt]/MARPU_15915 [wzt] + MARPU_05255 [wzm] (relation type not given).
Molybdate is linked to MARPU_09695 [modC]/MARPU_09735 [modC] (relation type not given).
Lipoprotein is linked to MARPU_04040 [lolD] (relation type not given).
Putrescine is linked to MARPU_10765 [potG] (relation type not given).
Lipopolysaccharide is linked to MARPU_01695 [lptB] (relation type not given).
Heme is linked to MARPU_06625 [ccmA] (relation type not given).
Betaine/Choline/L-Proline is linked to MARPU_15965 [proV] (relation type not given).
Phospholipid is linked to MARPU_01735 [mlaC] (relation type not given).
Zinc cation is linked to MARPU_11420 [znuC] (relation type not given).
Nickel is linked to MARPU_01830 [cbiK] (relation type not given).

Genes:
MARPU_15965: glycine/betaine ABC transporter ATP-binding protein [K02000; EC 7.6.2.9]
MARPU_09695: ABC transporter [K02017; EC 7.3.2.5]
MARPU_09735: molybdenum ABC transporter ATP-binding protein [K02017; EC 7.3.2.5]
MARPU_03980: phosphate ABC transporter ATP-binding protein [K02036; EC 7.3.2.1]
MARPU_06625: cytochrome C biogenesis protein CcmA [K02193; EC 7.6.2.5]
MARPU_01695: lipopolysaccharide ABC transporter ATP-binding protein [K06861; EC 7.5.2.5]
MARPU_01735: toluene tolerance protein [K07323]
MARPU_05255: ABC transporter [K09690]
MARPU_00995: ABC transporter [K09691; EC 7.5.2.14]
MARPU_08275: teichoic acid ABC transporter ATPase [K09691; EC 7.5.2.14]
MARPU_15915: sugar ABC transporter ATP-binding protein [K09691; EC 7.5.2.14]
MARPU_04040: ABC transporter ATP-binding protein [K09810; EC 7.6.2.-]
MARPU_11420: zinc ABC transporter ATP-binding protein [K09817; EC 7.2.2.20]
MARPU_01830: nickel transporter [K10094]
MARPU_10765: ABC transporter ATP-binding protein [K11076; EC 7.6.2.16]
MARPU_04065: ATP-binding protein [K11085; EC 7.5.2.6]
MARPU_00445: ABC transporter permease [K14699; EC 7.-.-.-]
MARPU_14990: cysteine ABC transporter permease [K16013]

The pathway described above: ABC transporters - Marichromatium purpuratum
KEGG pathway mpur02010
Class: Environmental Information Processing > Membrane transport
